# RNA biosynthesis > RNA polymerase II-dependent transcription > transcription co-activation > SAGA complex > DUB histone deubiquitinating module > component SUS1/ENY2

Organism: Micromonas commoda
Source: MapMan bin assignment (PLAZA 5.0)

Genes assigned to this bin (1):
- MCO13G114

Identifier: 15.3.4.3.2.3
Parent bin: RNA biosynthesis > RNA polymerase II-dependent transcription > transcription co-activation > SAGA complex > DUB histone deubiquitinating module
